Pathway: Pentose phosphate pathway - Lactobacillus helsingborgensis
KEGG pathway lhs00030
Organism: Lactobacillus helsingborgensis (Prokaryotes > Bacteria > Bacilli > Lactobacillus)
Projected from a reference pathway through KEGG orthologs, so not all of it need apply to this organism.
Class: Metabolism > Carbohydrate metabolism

Pentose phosphate pathway, oxidative phase, glucose-6P => ribulose-5P (module M00006, complete in this genome):
1) beta-D-Glucose 6-phosphate => D-Glucono-1,5-lactone 6-phosphate. beta-D-Glucose 6-phosphate + NADP+ <=> D-Glucono-1,5-lactone 6-phosphate + NADPH + H+ (R02736, EC 1.1.1.363, 1.1.1.49). Catalysed by glucose-6-phosphate 1-dehydrogenase: DLD54_06145. Alternatively: beta-D-Glucose 6-phosphate + NAD+ <=> D-Glucono-1,5-lactone 6-phosphate + NADH + H+ (R10907, EC 1.1.1.363). Catalysed by glucose-6-phosphate 1-dehydrogenase: DLD54_06145.
2) D-Glucono-1,5-lactone 6-phosphate => 6-Phospho-D-gluconate. D-Glucono-1,5-lactone 6-phosphate + H2O <=> 6-Phospho-D-gluconate (R02035, EC 3.1.1.31). Catalysed by 6-phosphogluconolactonase: DLD54_03025.
3) 6-Phospho-D-gluconate => D-Ribulose 5-phosphate. 6-Phospho-D-gluconate + NADP+ <=> D-Ribulose 5-phosphate + CO2 + NADPH + H+ (R01528, EC 1.1.1.44). Catalysed by 6-phosphogluconate dehydrogenase: DLD54_08725. Alternatively: 6-Phospho-D-gluconate + NAD+ <=> D-Ribulose 5-phosphate + CO2 + NADH + H+ (R10221, EC 1.1.1.343). Catalysed by 6-phosphogluconate dehydrogenase: DLD54_08725.

Pentose phosphate pathway, non-oxidative phase, fructose-6P => ribose-5P (module M00007, complete in this genome):
1) D-Fructose 6-phosphate + D-Glyceraldehyde 3-phosphate <=> D-Erythrose 4-phosphate + D-Xylulose 5-phosphate (R01067, EC 2.2.1.1). Catalysed by transketolase: tkt (DLD54_07025), DLD54_08180, DLD54_08185, tkt (DLD54_08525).
2) D-Erythrose 4-phosphate + D-Fructose 6-phosphate <=> Sedoheptulose 7-phosphate + D-Glyceraldehyde 3-phosphate. Sedoheptulose 7-phosphate + D-Glyceraldehyde 3-phosphate <=> D-Erythrose 4-phosphate + D-Fructose 6-phosphate (R08575, EC 2.2.1.2). Catalysed by transaldolase: DLD54_08105.
3) Sedoheptulose 7-phosphate + D-Glyceraldehyde 3-phosphate <=> D-Ribose 5-phosphate + D-Xylulose 5-phosphate (R01641, EC 2.2.1.1). Catalysed by transketolase: tkt, DLD54_08180, DLD54_08185.
4) D-Xylulose 5-phosphate <=> D-Ribulose 5-phosphate. D-Ribulose 5-phosphate <=> D-Xylulose 5-phosphate (R01529, EC 5.1.3.1). Catalysed by ribulose-phosphate 3-epimerase: rpe (DLD54_03660), rpe (DLD54_05380).
5) D-Ribulose 5-phosphate <=> D-Ribose 5-phosphate. Reaction R01056. No gene is listed for this step.

Pentose phosphate pathway (Pentose phosphate cycle) (module M00004, partly present):
1) beta-D-Glucose 6-phosphate => D-Glucono-1,5-lactone 6-phosphate. Reaction R02736 (DLD54_06145), as in step 1 of module M00006. Alternatively: Reaction R10907 (DLD54_06145), as in step 1 of module M00006.
2) D-Glucono-1,5-lactone 6-phosphate => 6-Phospho-D-gluconate. Reaction R02035 (DLD54_03025), as in step 2 of module M00006.
3) 6-Phospho-D-gluconate => D-Ribulose 5-phosphate. Reaction R01528 (DLD54_08725), as in step 3 of module M00006. Alternatively: Reaction R10221 (DLD54_08725), as in step 3 of module M00006.
4) D-Ribulose 5-phosphate <=> D-Xylulose 5-phosphate. Reaction R01529 (rpe), as in step 4 of module M00007.
5) From the product of step 3: D-Ribulose 5-phosphate <=> D-Ribose 5-phosphate. Reaction R01056. No gene is listed for this step.
6) D-Ribose 5-phosphate + D-Xylulose 5-phosphate <=> Sedoheptulose 7-phosphate + D-Glyceraldehyde 3-phosphate. Reaction R01641 (tkt, DLD54_08180, DLD54_08185), as in step 3 of module M00007.
7) Sedoheptulose 7-phosphate + D-Glyceraldehyde 3-phosphate <=> D-Erythrose 4-phosphate + D-Fructose 6-phosphate. Reaction R08575 (DLD54_08105), as in step 2 of module M00007.
8) D-Erythrose 4-phosphate + D-Xylulose 5-phosphate <=> D-Fructose 6-phosphate + D-Glyceraldehyde 3-phosphate. Reaction R01067 (tkt, DLD54_08180, DLD54_08185), as in step 1 of module M00007.
9) D-Fructose 6-phosphate <=> alpha-D-Glucose 6-phosphate. alpha-D-Glucose 6-phosphate <=> D-Fructose 6-phosphate (R13199, EC 5.3.1.9). Catalysed by glucose-6-phosphate isomerase: DLD54_03580.
10) alpha-D-Glucose 6-phosphate <=> beta-D-Glucose 6-phosphate (R02739, EC 5.3.1.9). Catalysed by glucose-6-phosphate isomerase: DLD54_03580.

Formaldehyde assimilation, ribulose monophosphate pathway (module M00345, partly present):
1) D-Ribulose 5-phosphate + Formaldehyde <=> D-arabino-Hex-3-ulose 6-phosphate. Reaction R05338. No gene is listed for this step.
2) D-arabino-Hex-3-ulose 6-phosphate <=> D-Fructose 6-phosphate (R05339, EC 5.3.1.27). Catalysed by 6-phospho-3-hexuloisomerase: DLD54_03665.
3) D-Fructose 6-phosphate => D-Fructose 1,6-bisphosphate. ATP + D-Fructose 6-phosphate <=> ADP + D-Fructose 1,6-bisphosphate (R00756, EC 2.7.1.11). Catalysed by 6-phosphofructokinase 1: pfkA (DLD54_04180).
4) D-Fructose 1,6-bisphosphate <=> D-Glyceraldehyde 3-phosphate. D-Fructose 1,6-bisphosphate <=> Glycerone phosphate + D-Glyceraldehyde 3-phosphate (R01068, EC 4.1.2.13). Catalysed by fructose-bisphosphate aldolase, class II: fba (DLD54_05875), DLD54_07770.

Further reactions:
  2-Dehydro-3-deoxy-6-phospho-D-gluconate <=> D-Glyceraldehyde 3-phosphate + Pyruvate (R05605, EC 4.1.2.14). Catalysed by 2-dehydro-3-deoxyphosphogluconate aldolase / (4S)-4-hydroxy-2-oxoglutarate aldolase: DLD54_08360.
  D-Ribose 5-phosphate <=> 5-Phospho-alpha-D-ribose 1-diphosphate. ATP + D-Ribose 5-phosphate <=> AMP + 5-Phospho-alpha-D-ribose 1-diphosphate (R01049, EC 2.7.6.1). Catalysed by ribose-phosphate pyrophosphokinase: DLD54_00935, DLD54_07105.
  2-Dehydro-3-deoxy-D-gluconate => 2-Dehydro-3-deoxy-6-phospho-D-gluconate. ATP + 2-Dehydro-3-deoxy-D-gluconate <=> ADP + 2-Dehydro-3-deoxy-6-phospho-D-gluconate (R01541, EC 2.7.1.45). Catalysed by 2-dehydro-3-deoxygluconokinase: DLD54_08355.
  D-Xylulose 5-phosphate => D-Glyceraldehyde 3-phosphate. D-Xylulose 5-phosphate + Orthophosphate <=> Acetyl phosphate + D-Glyceraldehyde 3-phosphate + H2O (R01621, EC 4.1.2.9). Catalysed by xylulose-5-phosphate/fructose-6-phosphate phosphoketolase: DLD54_02545.
  alpha-D-Glucose 6-phosphate <=> beta-D-Fructose 6-phosphate (R02740, EC 5.3.1.9). Catalysed by glucose-6-phosphate isomerase: DLD54_03580.
  D-Ribose <=> D-Ribose 5-phosphate. ATP + D-Ribose <=> ADP + D-Ribose 5-phosphate (R01051, EC 2.7.1.15). Catalysed by ribokinase: rbsK (DLD54_06945), rbsK (DLD54_08165).
  alpha-D-Ribose 1-phosphate <=> D-Ribose 5-phosphate (R01057, EC 5.4.2.2). Catalysed by phosphoglucomutase: DLD54_03165.
  2-Deoxy-D-ribose 5-phosphate <=> D-Glyceraldehyde 3-phosphate. 2-Deoxy-D-ribose 5-phosphate <=> D-Glyceraldehyde 3-phosphate + Acetaldehyde (R01066, EC 4.1.2.4). Catalysed by deoxyribose-phosphate aldolase: deoC (DLD54_00295), deoC (DLD54_00620).
  Deoxyribose <=> 2-Deoxy-D-ribose 5-phosphate. 2-Deoxy-D-ribose 5-phosphate + ADP <=> Deoxyribose + ATP (R02750, EC 2.7.1.15). Catalysed by ribokinase: rbsK.
  2-Amino-2-deoxy-D-gluconate => D-Glucosaminate-6-phosphate. 2-Amino-2-deoxy-D-gluconate + Protein N(pi)-phospho-L-histidine <=> D-Glucosaminate-6-phosphate + Protein histidine (R10407, EC 2.7.1.203). Catalysed by D-glucosaminate PTS system EIIB component: DLD54_00345, DLD54_08120.

Other genes on the map:
  DLD54_02520: ribose 5-phosphate isomerase

Modules complete in this genome:
  PRPP biosynthesis, ribose-5P => PRPP (M00005)
  Pentose phosphate pathway, oxidative phase, glucose-6P => ribulose-5P (M00006)
  Pentose phosphate pathway, non-oxidative phase, fructose-6P => ribose-5P (M00007)
